# Taurine and hypotaurine metabolism - Mycoplasma tauri
KEGG pathway mtau00430
Organism: Mycoplasma tauri (Prokaryotes > Bacteria > Mycoplasmatota > Mycoplasma)
The steps and any description are KEGG's general ones. This genome's genes are matched to them by orthology.
Only part of this genome's gene assignments is listed here.
Class: Metabolism > Metabolism of other amino acids

[Phosphate acetyltransferase-acetate kinase pathway, acetyl-CoA => acetate (module M00579, complete in this genome)]
Step 1: Acetyl-CoA <=> Acetyl phosphate. Acetyl-CoA + Orthophosphate <=> CoA + Acetyl phosphate (R00230, EC 2.3.1.8). Catalysed by phosphate acetyltransferase: JS510_02035.
Step 2: Acetyl phosphate <=> Acetate. ATP + Acetate <=> ADP + Acetyl phosphate (R00315, EC 2.7.2.1). Catalysed by acetate kinase: JS510_02040.

[Modules complete in this genome]
- Phosphate acetyltransferase-acetate kinase pathway, acetyl-CoA => acetate (M00579)
